A KEGG organism pathway
Organism: Kwoniella pini (Eukaryotes > Fungi > Basidiomycetes > Tremellomycetes)
Projected from a reference pathway through KEGG orthologs, so not all of it need apply to this organism.

Reaction sequence 1:
1. Triacylglycerol => 1,2-Diacyl-sn-glycerol. Triacylglycerol + H2O <=> 1,2-Diacyl-sn-glycerol + Fatty acid (R02250, EC 3.1.1.3). Catalysed by triacylglycerol lipase: I206_102712 (30171435), I206_107561 (30174262); lipase ATG15: I206_102642 (30171364).
2. 1,2-Diacyl-sn-glycerol => 1-Acylglycerol. 1,2-Diacyl-sn-glycerol + H2O <=> 1-Acylglycerol + Fatty acid (R02687, EC 3.1.1.3). Catalysed by triacylglycerol lipase: I206_102712, I206_107561; lipase ATG15: I206_102642.
3. 1-Acylglycerol => Glycerol. 1-Acylglycerol + H2O <=> Glycerol + Fatty acid (R01351, EC 3.1.1.23). Catalysed by acylglycerol lipase: I206_103352 (30170011), I206_103975 (30172820).

Reaction sequence 2 (genes listed for only part of it):
1. sn-Glycerol 3-phosphate => 1-Acyl-sn-glycerol 3-phosphate. sn-Glycerol 3-phosphate + Acyl-CoA <=> 1-Acyl-sn-glycerol 3-phosphate + CoA (R00851, EC 2.3.1.15). Catalysed by glycerol-3-phosphate O-acyltransferase / dihydroxyacetone phosphate acyltransferase: I206_100314 (30169380), I206_106052 (30173244).
2. 1-Acyl-sn-glycerol 3-phosphate => Phosphatidate. Phosphatidate + CoA <=> 1-Acyl-sn-glycerol 3-phosphate + Acyl-CoA (R02241, EC 2.3.1.51). Catalysed by lysophosphatidate acyltransferase: I206_100854 (30168841); lysophospholipid acyltransferase: I206_104030 (30172764).
3. Phosphatidate => 1,2-Diacyl-sn-glycerol. Phosphatidate + H2O <=> 1,2-Diacyl-sn-glycerol + Orthophosphate (R02239, EC 3.1.3.4). Catalysed by phosphatidate phosphatase LPIN: I206_106656 (30175822); diacylglycerol diphosphate phosphatase / phosphatidate phosphatase: I206_107291 (30173534), I206_106451 (30175624).
4. 1,2-Diacyl-sn-glycerol => Triacylglycerol. Reaction R02251. No gene is listed for this step.

Further reactions:
Glycerol => sn-Glycerol 3-phosphate. ATP + Glycerol <=> ADP + sn-Glycerol 3-phosphate (R00847, EC 2.7.1.30). Catalysed by glycerol kinase: I206_104726 (30170633).
1-Acylglycerol => 1,2-Diacyl-sn-glycerol. Acyl-CoA + 1-Acylglycerol <=> CoA + 1,2-Diacyl-sn-glycerol (R03755, EC 2.3.1.22). Catalysed by 2-acylglycerol O-acyltransferase 2: I206_106935 (30173891).
1,2-Diacyl-sn-glycerol => Triacylglycerol. Phospholipid + 1,2-Diacyl-sn-glycerol <=> Lysophospholipid + Triacylglycerol (R05333, EC 2.3.1.158). Catalysed by phospholipid:diacylglycerol acyltransferase: I206_103911 (30172885).
1-Acylglycerol => 1,2-Diacyl-sn-glycerol. 2,3-Dehydroacyl-CoA + 1-Acylglycerol <=> CoA + 1,2-Diacyl-sn-glycerol (R03756, EC 2.3.1.22). Catalysed by 2-acylglycerol O-acyltransferase 2: I206_106935.
Glycerone => Glycerone phosphate. ATP + Glycerone <=> ADP + Glycerone phosphate (R01011, EC 2.7.1.29). Catalysed by triose/dihydroxyacetone kinase / FAD-AMP lyase (cyclizing): I206_100459 (30169239), I206_106574 (30175904).
D-Glyceraldehyde <=> D-Glycerate. D-Glyceraldehyde + NAD+ + H2O <=> D-Glycerate + NADH + H+ (R01752, EC 1.2.1.3). Catalysed by aldehyde dehydrogenase (NAD+): I206_104517 (30170417), I206_107240 (30173584), I206_106741 (30175740); aldehyde dehydrogenase family 7 member A1: I206_106391 (30175564).
Glycerol <=> Glycerone. Glycerol + NADP+ <=> Glycerone + NADPH + H+ (R01039, EC 1.1.1.156). Catalysed by glycerol 2-dehydrogenase (NADP+): I206_104819 (30170727).
Glycerol <=> D-Glyceraldehyde. Glycerol + NADP+ <=> D-Glyceraldehyde + NADPH + H+ (R01041, EC 1.1.1.2). Catalysed by alcohol dehydrogenase (NADP+): I206_104897 (30170806), I206_102385 (30171101), I206_102416 (30171132), I206_101781 (30174616), I206_106772 (30175709).

Name of this pathway: Glycerolipid metabolism - Kwoniella pini
KEGG pathway kpin00561
Class: Metabolism > Lipid metabolism

Modules complete in this genome:
Acylglycerol degradation (M00098)
